S-adenosyl-L-methionine biosynthesis in Neobittarella massiliensis (ex Bilen et al. 2018)

Class: Amino-acid biosynthesis. Proteins placed by automatic annotation (unreviewed entries).

Sub-pathway: S-adenosyl-L-methionine from L-methionine
Step 1 of 1: methionine adenosyltransferase (EC 2.5.1.6). Genes: metK (H8K20_08635, A0A8J6IP62)
  L-methionine + ATP + H2O = S-adenosyl-L-methionine + phosphate + diphosphate [RHEA:21080]
